Acetyl-CoA biosynthesis in Paenibacillus prosopidis

Class: Metabolic intermediate biosynthesis. Proteins placed by automatic annotation (unreviewed entries).

Sub-pathway: acetyl-CoA from acetate
Step 1 of 2: acetate kinase (EC 2.7.2.1). Genes: ackA (DFP97_102256, A0A368W5M9)
  acetate + ATP = acetyl phosphate + ADP [RHEA:11352]
